Isopentenyl diphosphate biosynthesis via mevalonate pathway in Carpinus fangiana

Class: Isoprenoid biosynthesis. Proteins placed by automatic annotation (unreviewed entries).

Sub-pathway: isopentenyl diphosphate from (R)-mevalonate
Step 1 of 3: mevalonate kinase (EC 2.7.1.36). Genes: FH972_006576 (A0A5N6QTQ8)
  (R)-mevalonate + ATP = (R)-5-phosphomevalonate + ADP + H(+) [RHEA:17065]

Not placed at a step:
Other members. Genes: FH972_021381 (A0A5N6KRC6)
